Exchange in Yarrowia lipolytica CLIB122
Subsystem of iYLI647 (YeastsModels), a genome-scale metabolic model of Yarrowia lipolytica CLIB122. It holds 122 reactions and 8 genes.

- Dodecanoate n C120 [cytoplasm] ⇌ Dodecanoate n C120 [extracellular]. dodecanoate transport, no gene assigned.
- D_Glucose ⇌ in the extracellular. D Glucose exchange, encoded by (YALI0D01111g or YALI0D18876g or YALI0D00132g or YALI0B01342g or YALI0E23287g or YALI0B00396g or YALI0A01958g or YALI0A08998g.
Boundary reactions, extracellular, leaves the system: 1 3 beta D Glucan; 4_Aminobutanoate; 5 Amino 4 oxopentanoate; 8 Amino 7 oxononanoate; L_Arabinitol; Acetate; Adenine; Adenosine; 2_Oxoglutarate; L_Alanine; Allantoin; Allantoate; S Adenosyl L methionine; D_Arabinose; L_Arabinose; L_Arginine; L_Asparagine; L_Aspartate; butanoate; Biotin; Choline; Citrate; CO2; L_Carnitine; Cytosine; L_Cysteine; Cytidine; Deoxyadenosine; 7 8 Diaminononanoate; Deoxycytidine; Deoxyguanosine; Deoxyinosine; dTTP; Deoxyuridine; Ergosterol; Ethanol; FMN; Formate; D_Fructose; Fumarate; D_Galactose; D Glucosamine 6 phosphate; Glycolaldehyde; L_Glutamine; L_Glutamate; Glycine; Glycerol; Guanosine; Oxidized_glutathione; Guanine; Hexadecanoate n C160; hexanoate; Hexadecenoate n C161; L_Histidine; Hypoxanthine; L_Isoleucine; Inosine; L_Lactate; L_Leucine; L_Lysine; L_Malate; Maltose; D_Mannose; Melibiose; L_Methionine; S Methyl L methionine; NMN; octadecanoate n C180; octadecenoate n C181; octadecadienoate n C182; Ornithine; Adenosine 3 5 bisphosphate; L_Phenylalanine; R Pantothenate; L_Proline; Putrescine; Pyruvate; D_Ribose; Riboflavin; D_Sorbitol; L_Sorbitol; L_Serine; Spermidine; Spermine; L_Sorbose; Succinate; Thiamin; Thiamin_monophosphate; Thiamine_diphosphate; L_Threonine; Thymine; Thymidine; Trehalose; L_Tryptophan; tetradecanoate n C140; L_Tyrosine; Uracil; Urea; Uridine; L_Valine; Xanthine; Xanthosine; D_Xylose; Xylitol; zymosterol; Decane; Dodecane; Hexadecane; Decanedioate; Dodecanedioate; DHexadecanedioate.
Boundary reactions, extracellular, both ways: H2O; H; myo_Inositol; potassium; Sodium; Ammonium; O2; Phosphate; Sulfate.